Protoporphyrin-IX biosynthesis in Sphingobium subterraneum

Class: Porphyrin-containing compound metabolism. Proteins placed by automatic annotation (unreviewed entries).

Sub-pathway: 5-aminolevulinate from glycine
Step 1 of 1: 5-aminolevulinate synthase (EC 2.3.1.37). Genes: FHS92_000746 (A0A841IVU7)
  succinyl-CoA + glycine + H(+) = 5-aminolevulinate + CO2 + CoA [RHEA:12921]

Sub-pathway: coproporphyrinogen-III from 5-aminolevulinate
Step 1 of 4: porphobilinogen synthase (EC 4.2.1.24). Genes: FHS92_002010 (A0A841J7Y1)
  2 5-aminolevulinate = porphobilinogen + 2 H2O + H(+) [RHEA:24064]
Step 2 of 4: hydroxymethylbilane synthase (EC 2.5.1.61). Genes: hemC (FHS92_001844, A0A841J6F2)
  4 porphobilinogen + H2O = hydroxymethylbilane + 4 NH4(+) [RHEA:13185]
Step 4 of 4: uroporphyrinogen decarboxylase (EC 4.1.1.37). Genes: hemE (FHS92_001813, A0A841J077)
  uroporphyrinogen III + 4 H(+) = coproporphyrinogen III + 4 CO2 [RHEA:19865]

Sub-pathway: protoporphyrinogen-IX from coproporphyrinogen-III (AdoMet route)
Step 1 of 1: coproporphyrinogen dehydrogenase (EC 1.3.98.3). Genes: FHS92_002614 (A0A841J9N4)
  coproporphyrinogen III + 2 S-adenosyl-L-methionine = protoporphyrinogen IX + 2 5'-deoxyadenosine + 2 L-methionine + 2 CO2 [RHEA:15425]

Sub-pathway: protoporphyrinogen-IX from coproporphyrinogen-III (O2 route)
Step 1 of 1: coproporphyrinogen oxidase (EC 1.3.3.3). Genes: hemF (FHS92_001571, A0A841J0G7)
  coproporphyrinogen III + O2 + 2 H(+) = protoporphyrinogen IX + 2 CO2 + 2 H2O [RHEA:18257]

Sub-pathway: protoporphyrin-IX from protoporphyrinogen-IX
Step 1 of 1. Genes: FHS92_001812 (A0A841IZJ4)
  protoporphyrinogen IX + 3 A = protoporphyrin IX + 3 AH2 [RHEA:62000]
